9913 (GEMsforTrophicLevels): O-glycan metabolism
Organism: Bos taurus
19 reactions and 32 genes.

reaction | equation | compartment | EC | gene rule | PMID
HMR_7197: HMR 7197 | [protein] + serine => [protein]-L-serine + H2O | cytosol | - | - | -
HMR_7436 | [protein]-L-serine + UDP-N-acetyl-D-galactosamine => H+ + Tn-antigen + UDP | Golgi apparatus | 2.4.1.41 | GALNT18 or GALNT2 or GALNT13 or GALNT9 or GALNT15 or GALNT17 or GALNT12 or GALNT16 or GALNT1 or GALNT3 or GALNT7 or GALNT5 or GALNT8 or GALNT6 or GALNT11 or GALNT14 or GALNT10 or GALNTL6 or GALNTL5 | -
HMR_7174 | Tn-antigen + UDP-N-acetylglucosamine => core 3 + H+ + UDP | Golgi apparatus | 2.4.1.147 | B3GNT6 | -
HMR_7175 | core 3 + UDP-N-acetylglucosamine => core 4 + H+ + UDP | Golgi apparatus | 2.4.1.148 | GCNT3 or B3GNT6 | -
HMR_7180: Beta-1, 3-Galactosyl-O-Glycosyl-Glycoprotein Beta-1, 6-N-Acetylglucosaminyltransferase | Tn-antigen + UDP-N-acetylglucosamine => G00031 + H+ + UDP | Golgi apparatus | 2.4.1.102 | GCNT3 or GCNT1 or GCNT4 | -
HMR_7181: HMR 7181 | G00031 + UDP-galactose => G00032 + H+ + UDP | Golgi apparatus | 2.4.1.- | B4GALT5 | -
HMR_7183 | CMP-N-acetylneuraminate + Tn-antigen => CMP + H+ + sialyl-Tn antigen | Golgi apparatus | 2.4.99.3 | ST6GALNAC1 | -
HMR_7438 | Tn-antigen + UDP-galactose => H+ + T-antigen + UDP | Golgi apparatus | 2.4.1.122 | C1GALT1 or ENSBTAG00000010385 or C1GALT1C1 | -
HMR_7171 | CMP-N-acetylneuraminate + T-antigen => CMP + H+ + sialyl-T antigen | Golgi apparatus | 2.4.99.4 | ST3GAL1 or ST3GAL4 or ST3GAL2 | -
HMR_7172 | CMP-N-acetylneuraminate + sialyl-T antigen => CMP + disialyl-T antigen + H+ | Golgi apparatus | 2.4.99.3 | ST6GALNAC1 | -
HMR_7440 | T-antigen + UDP-N-acetylglucosamine => core 2 + H+ + UDP | Golgi apparatus | 2.4.1.102 | GCNT3 or GCNT1 or GCNT4 | -
HMR_8255 | core 2 + UDP-N-acetylglucosamine => glcnac-alpha-1,4-core 2 + H+ + UDP | Golgi apparatus | 2.4.1.- | ENSBTAG00000001451 | -
HMR_8254 | T-antigen + UDP-N-acetylglucosamine => glcnac-alpha-1,4-core 1 + H+ + UDP | Golgi apparatus | 2.4.1.- | ENSBTAG00000001451 | -
HMR_8256 | Tn-antigen + UDP-N-acetyl-D-galactosamine => core 5 + H+ + UDP | Golgi apparatus | - | - | -
HMR_8257 | Tn-antigen + UDP-N-acetylglucosamine => core 6 + H+ + UDP | Golgi apparatus | - | GCNT1 | -
HMR_8258 | core 6 + UDP-galactose => F1alpha + H+ + UDP | Golgi apparatus | - | - | -
HMR_8260 | Tn-antigen + UDP-N-acetyl-D-galactosamine => core 7 + H+ + UDP | Golgi apparatus | - | - | -
HMR_8261 | Tn-antigen + UDP-galactose => core 8 + H+ + UDP | Golgi apparatus | - | - | -
GALNTg: Galnac Transferase, Golgi Apparatus | UDP-N-acetyl-D-galactosamine + Protein-Linked Serine Or Threonine Residue (O-Glycosylation Site) => H+ + Tn-antigen + UDP | Golgi apparatus | 2.4.1.41 | GALNT2 or GALNT13 or GALNT9 or GALNT15 or GALNT12 or GALNT1 or GALNT3 or GALNT7 or GALNT5 or GALNT8 or GALNT6 or GALNT11 or GALNT14 or GALNT10 | 10767557, 12417297, 12507512, 12634319, 15147861, 9765313

Genes: ST3GAL1, ST3GAL4, ST3GAL2, ST6GALNAC1, B3GNT6, GCNT3, GCNT1, GCNT4, B4GALT5, GALNT18, GALNT2, GALNT13, GALNT9, GALNT15, GALNT17, GALNT12, GALNT16, GALNT1, GALNT3, GALNT7, GALNT5, GALNT8, GALNT6, GALNT11, GALNT14, GALNT10, GALNTL6, GALNTL5, C1GALT1, ENSBTAG00000010385, C1GALT1C1, ENSBTAG00000001451